Heparan sulfate biosynthesis in Nothoprocta pentlandii

Class: Glycan metabolism. Proteins placed by automatic annotation (unreviewed entries).

Member: [heparan sulfate]-glucosamine N-sulfotransferase (EC 2.8.2.8). Genes: Ndst1 (NOTPEN_R05861, A0A7K6ZIK3)
  alpha-D-glucosaminyl-[heparan sulfate](n) + 3'-phosphoadenylyl sulfate = N-sulfo-alpha-D-glucosaminyl-[heparan sulfate](n) + adenosine 3',5'-bisphosphate + 2 H(+) [RHEA:21980]
Member: protein xylosyltransferase (EC 2.4.2.26). Genes: Xylt1 (NOTPEN_R07301, A0A7K6ZLF9)
  L-seryl-[protein] + UDP-alpha-D-xylose = 3-O-(beta-D-xylosyl)-L-seryl-[protein] + UDP + H(+) [RHEA:50192]
Other members. Genes: Ndst4 (NOTPEN_R10182, A0A7K6ZL11), Ndst2 (NOTPEN_R08608, A0A7K6ZME8)
